Protein degradation in Seriola dumerili
Subsystem of 41447 (GEMsforTrophicLevels), a genome-scale metabolic model of Seriola dumerili. It holds 35 reactions and 27 genes.

reaction | equation | compartment | EC | gene rule | PMID
HMR_5259 | albumin [lysosome] + 608 ATP [lysosome] + 1216 H2O [lysosome] → 608 ADP [lysosome] + 63 alanine [lysosome] + 27 arginine [lysosome] + 17 asparagine [lysosome] + 36 aspartate [lysosome] + 35 cysteine [lysosome] + 62 glutamate [lysosome] + 20 glutamine [lysosome] + 13 glycine [lysosome] + 619 H+ [cytosol] + 16 histidine [lysosome] + 9 isoleucine [lysosome] + 64 leucine [lysosome] + 60 lysine [lysosome] + 7 methionine [lysosome] + 35 phenylalanine [lysosome] + 608 Pi [lysosome] + 24 proline [lysosome] + 28 serine [lysosome] + 29 threonine [lysosome] + 2 tryptophan [lysosome] + 19 tyrosine [lysosome] + 43 valine [lysosome] | several | - | ctsc or ctsba or zgc:110239 or ctso or ctss2.1 or ctsk or ctsz or LOC111220923 or LOC111232006 or LOC111232207 or LOC111232191 or LOC111232190 or LOC111232597 or lgmn or LOC111222981 or ctss1 or ctsf or LOC111239168 or LOC111234098 or ctsbb or ENSSDUG00000016281 or ENSSDUG00000016299 or ctsa or tpp1 or ctsd | -
HMR_5260 | antichymotrypsin + 422 ATP + 844 H2O → 422 ADP + 34 alanine + 16 arginine + 19 asparagine + 25 aspartate + 3 cysteine + 29 glutamate + 17 glutamine + 16 glycine + 434 H+ + 9 histidine + 20 isoleucine + 59 leucine + 26 lysine + 14 methionine + 25 phenylalanine + 422 Pi + 16 proline + 30 serine + 29 threonine + 3 tryptophan + 9 tyrosine + 24 valine | cytosol | - | - | -
HMR_5261 | antichymotrypsin + 422 ATP + 844 H2O → 422 ADP + 34 alanine + 16 arginine + 19 asparagine + 25 aspartate + 3 cysteine + 29 glutamate + 17 glutamine + 16 glycine + 434 H+ + 9 histidine + 20 isoleucine + 59 leucine + 26 lysine + 14 methionine + 25 phenylalanine + 422 Pi + 16 proline + 30 serine + 29 threonine + 3 tryptophan + 9 tyrosine + 24 valine | lysosome | - | ctsc or ctsba or zgc:110239 or ctso or ctss2.1 or ctsk or ctsz or LOC111220923 or LOC111232006 or LOC111232207 or LOC111232191 or LOC111232190 or LOC111232597 or lgmn or LOC111222981 or ctss1 or ctsf or LOC111239168 or LOC111234098 or ctsbb or ENSSDUG00000016281 or ENSSDUG00000016299 or ctsa or tpp1 or ctsd | -
HMR_5262 | antitrypsin + 417 ATP + 834 H2O → 417 ADP + 26 alanine + 7 arginine + 19 asparagine + 24 aspartate + 3 cysteine + 32 glutamate + 18 glutamine + 24 glycine + 432 H+ + 13 histidine + 20 isoleucine + 51 leucine + 34 lysine + 10 methionine + 27 phenylalanine + 417 Pi + 19 proline + 25 serine + 30 threonine + 3 tryptophan + 6 tyrosine + 27 valine | cytosol | - | - | -
HMR_5263 | antitrypsin + 417 ATP + 834 H2O → 417 ADP + 26 alanine + 7 arginine + 19 asparagine + 24 aspartate + 3 cysteine + 32 glutamate + 18 glutamine + 24 glycine + 432 H+ + 13 histidine + 20 isoleucine + 51 leucine + 34 lysine + 10 methionine + 27 phenylalanine + 417 Pi + 19 proline + 25 serine + 30 threonine + 3 tryptophan + 6 tyrosine + 27 valine | lysosome | - | ctsc or ctsba or zgc:110239 or ctso or ctss2.1 or ctsk or ctsz or LOC111220923 or LOC111232006 or LOC111232207 or LOC111232191 or LOC111232190 or LOC111232597 or lgmn or LOC111222981 or ctss1 or ctsf or LOC111239168 or LOC111234098 or ctsbb or ENSSDUG00000016281 or ENSSDUG00000016299 or ctsa or tpp1 or ctsd | -
HMR_5264 | apoB100 + 4560 ATP + 9120 H2O → 4560 ADP + 275 alanine + 150 arginine + 247 asparagine + 233 aspartate + 25 cysteine + 298 glutamate + 230 glutamine + 207 glycine + 4584 H+ + 115 histidine + 285 isoleucine + 533 leucine + 357 lysine + 79 methionine + 224 phenylalanine + 4560 Pi + 171 proline + 392 serine + 300 threonine + 37 tryptophan + 151 tyrosine + 252 valine | cytosol | - | - | -
HMR_5265 | apoB100 + 4560 ATP + 9120 H2O → 4560 ADP + 275 alanine + 150 arginine + 247 asparagine + 233 aspartate + 25 cysteine + 298 glutamate + 230 glutamine + 207 glycine + 4584 H+ + 115 histidine + 285 isoleucine + 533 leucine + 357 lysine + 79 methionine + 224 phenylalanine + 4560 Pi + 171 proline + 392 serine + 300 threonine + 37 tryptophan + 151 tyrosine + 252 valine | lysosome | - | ctsc or ctsba or zgc:110239 or ctso or ctss2.1 or ctsk or ctsz or LOC111220923 or LOC111232006 or LOC111232207 or LOC111232191 or LOC111232190 or LOC111232597 or lgmn or LOC111222981 or ctss1 or ctsf or LOC111239168 or LOC111234098 or ctsbb or ENSSDUG00000016281 or ENSSDUG00000016299 or ctsa or tpp1 or ctsd | -
HMR_5266 | apo-[ACP] + 123 ATP + 246 H2O → 123 ADP + 11 alanine + 9 arginine + asparagine + 8 aspartate + 2 cysteine + 5 glutamate + 7 glutamine + 6 glycine + 123 H+ + histidine + 4 isoleucine + 20 leucine + 4 lysine + 5 methionine + 3 phenylalanine + 123 Pi + 9 proline + 8 serine + 6 threonine + 4 tyrosine + 11 valine | cytosol | - | - | -
HMR_5267 | 86 ATP + 172 H2O + mitoApo-[ACP] → 86 ADP + 3 alanine + arginine + asparagine + 13 aspartate + cysteine + 9 glutamate + 3 glutamine + 3 glycine + 100 H+ + histidine + 8 isoleucine + 10 leucine + 7 lysine + 5 methionine + 3 phenylalanine + 86 Pi + 5 proline + 3 serine + threonine + 4 tyrosine + 6 valine | mitochondria | - | - | -
HMR_5268 | apoC1 + 82 ATP + 164 H2O → 82 ADP + 5 alanine + 4 arginine + asparagine + 4 aspartate + 8 glutamate + 3 glutamine + 3 glycine + 81 H+ + 4 isoleucine + 12 leucine + 9 lysine + 2 methionine + 4 phenylalanine + 82 Pi + 4 proline + 9 serine + 3 threonine + tryptophan + 7 valine | cytosol | - | - | -
HMR_5269 | apoC2 + 100 ATP + 200 H2O → 100 ADP + 7 alanine + 2 arginine + asparagine + 4 aspartate + 8 glutamate + 8 glutamine + 5 glycine + 104 H+ + isoleucine + 15 leucine + 6 lysine + 3 methionine + 4 phenylalanine + 100 Pi + 5 proline + 9 serine + 10 threonine + tryptophan + 5 tyrosine + 7 valine | cytosol | - | - | -
HMR_5270 | apoC3 + 98 ATP + 196 H2O → 98 ADP + 15 alanine + 4 arginine + 7 aspartate + 5 glutamate + 6 glutamine + 3 glycine + 100 H+ + histidine + 11 leucine + 6 lysine + 3 methionine + 4 phenylalanine + 98 Pi + 3 proline + 12 serine + 5 threonine + 3 tryptophan + 2 tyrosine + 9 valine | cytosol | - | - | -
HMR_5271 | 2673 ATP + fibrinogen + 5346 H2O → 2673 ADP + 134 alanine + 134 arginine + 138 asparagine + 176 aspartate + 48 cysteine + 186 glutamate + 110 glutamine + 262 glycine + 2747 H+ + 62 histidine + 104 isoleucine + 166 leucine + 154 lysine + 48 methionine + 98 phenylalanine + 2673 Pi + 114 proline + 278 serine + 182 threonine + 60 tryptophan + 98 tyrosine + 122 valine | cytosol | - | - | -
HMR_5272 | 2673 ATP + fibrinogen + 5346 H2O → 2673 ADP + 134 alanine + 134 arginine + 138 asparagine + 176 aspartate + 48 cysteine + 186 glutamate + 110 glutamine + 262 glycine + 2747 H+ + 62 histidine + 104 isoleucine + 166 leucine + 154 lysine + 48 methionine + 98 phenylalanine + 2673 Pi + 114 proline + 278 serine + 182 threonine + 60 tryptophan + 98 tyrosine + 122 valine | lysosome | - | ctsc or ctsba or zgc:110239 or ctso or ctss2.1 or ctsk or ctsz or LOC111220923 or LOC111232006 or LOC111232207 or LOC111232191 or LOC111232190 or LOC111232597 or lgmn or LOC111222981 or ctss1 or ctsf or LOC111239168 or LOC111234098 or ctsbb or ENSSDUG00000016281 or ENSSDUG00000016299 or ctsa or tpp1 or ctsd | -
HMR_5273 | 405 ATP + 810 H2O + haptoglobin → 405 ADP + 30 alanine + 9 arginine + 21 asparagine + 25 aspartate + 12 cysteine + 25 glutamate + 17 glutamine + 31 glycine + 411 H+ + 13 histidine + 18 isoleucine + 31 leucine + 35 lysine + 5 methionine + 8 phenylalanine + 405 Pi + 21 proline + 18 serine + 22 threonine + 8 tryptophan + 21 tyrosine + 36 valine | cytosol | - | - | -
HMR_5274 | 405 ATP + 810 H2O + haptoglobin → 405 ADP + 30 alanine + 9 arginine + 21 asparagine + 25 aspartate + 12 cysteine + 25 glutamate + 17 glutamine + 31 glycine + 411 H+ + 13 histidine + 18 isoleucine + 31 leucine + 35 lysine + 5 methionine + 8 phenylalanine + 405 Pi + 21 proline + 18 serine + 22 threonine + 8 tryptophan + 21 tyrosine + 36 valine | lysosome | - | ctsc or ctsba or zgc:110239 or ctso or ctss2.1 or ctsk or ctsz or LOC111220923 or LOC111232006 or LOC111232207 or LOC111232191 or LOC111232190 or LOC111232597 or lgmn or LOC111222981 or ctss1 or ctsf or LOC111239168 or LOC111234098 or ctsbb or ENSSDUG00000016281 or ENSSDUG00000016299 or ctsa or tpp1 or ctsd | -
HMR_5275 | 809 ATP + 1618 H2O + plasminogen → 809 ADP + 37 alanine + 42 arginine + 40 asparagine + 36 aspartate + 48 cysteine + 56 glutamate + 31 glutamine + 62 glycine + 810 H+ + 24 histidine + 22 isoleucine + 48 leucine + 49 lysine + 11 methionine + 21 phenylalanine + 809 Pi + 69 proline + 56 serine + 61 threonine + 19 tryptophan + 30 tyrosine + 48 valine | cytosol | - | - | -
HMR_5276 | 809 ATP + 1618 H2O + plasminogen → 809 ADP + 37 alanine + 42 arginine + 40 asparagine + 36 aspartate + 48 cysteine + 56 glutamate + 31 glutamine + 62 glycine + 810 H+ + 24 histidine + 22 isoleucine + 48 leucine + 49 lysine + 11 methionine + 21 phenylalanine + 809 Pi + 69 proline + 56 serine + 61 threonine + 19 tryptophan + 30 tyrosine + 48 valine | lysosome | - | ctsc or ctsba or zgc:110239 or ctso or ctss2.1 or ctsk or ctsz or LOC111220923 or LOC111232006 or LOC111232207 or LOC111232191 or LOC111232190 or LOC111232597 or lgmn or LOC111222981 or ctss1 or ctsf or LOC111239168 or LOC111234098 or ctsbb or ENSSDUG00000016281 or ENSSDUG00000016299 or ctsa or tpp1 or ctsd | -
HMR_5277 | 621 ATP + 1242 H2O + prothrombin → 621 ADP + 42 alanine + 44 arginine + 25 asparagine + 35 aspartate + 26 cysteine + 51 glutamate + 26 glutamine + 49 glycine + 634 H+ + 13 histidine + 22 isoleucine + 51 leucine + 29 lysine + 9 methionine + 21 phenylalanine + 621 Pi + 33 proline + 38 serine + 36 threonine + 14 tryptophan + 21 tyrosine + 37 valine | cytosol | - | - | -
HMR_5278 | 621 ATP + 1242 H2O + prothrombin → 621 ADP + 42 alanine + 44 arginine + 25 asparagine + 35 aspartate + 26 cysteine + 51 glutamate + 26 glutamine + 49 glycine + 634 H+ + 13 histidine + 22 isoleucine + 51 leucine + 29 lysine + 9 methionine + 21 phenylalanine + 621 Pi + 33 proline + 38 serine + 36 threonine + 14 tryptophan + 21 tyrosine + 37 valine | lysosome | - | ctsc or ctsba or zgc:110239 or ctso or ctss2.1 or ctsk or ctsz or LOC111220923 or LOC111232006 or LOC111232207 or LOC111232191 or LOC111232190 or LOC111232597 or lgmn or LOC111222981 or ctss1 or ctsf or LOC111239168 or LOC111234098 or ctsbb or ENSSDUG00000016281 or ENSSDUG00000016299 or ctsa or tpp1 or ctsd | -
HMR_5279 | [apotransferin] + 697 ATP + 1394 H2O → 697 ADP + 61 alanine + 27 arginine + 34 asparagine + 45 aspartate + 40 cysteine + 42 glutamate + 17 glutamine + 52 glycine + 699 H+ + 19 histidine + 15 isoleucine + 65 leucine + 58 lysine + 10 methionine + 28 phenylalanine + 697 Pi + 32 proline + 41 serine + 30 threonine + 8 tryptophan + 26 tyrosine + 48 valine | cytosol | - | - | -
HMR_5280 | [apotransferin] + 697 ATP + 1394 H2O → 697 ADP + 61 alanine + 27 arginine + 34 asparagine + 45 aspartate + 40 cysteine + 42 glutamate + 17 glutamine + 52 glycine + 699 H+ + 19 histidine + 15 isoleucine + 65 leucine + 58 lysine + 10 methionine + 28 phenylalanine + 697 Pi + 32 proline + 41 serine + 30 threonine + 8 tryptophan + 26 tyrosine + 48 valine | lysosome | - | ctsc or ctsba or zgc:110239 or ctso or ctss2.1 or ctsk or ctsz or LOC111220923 or LOC111232006 or LOC111232207 or LOC111232191 or LOC111232190 or LOC111232597 or lgmn or LOC111222981 or ctss1 or ctsf or LOC111239168 or LOC111234098 or ctsbb or ENSSDUG00000016281 or ENSSDUG00000016299 or ctsa or tpp1 or ctsd | -
HMR_5281 | apoE + 316 ATP + 632 H2O → 316 ADP + 39 alanine + 34 arginine + asparagine + 11 aspartate + 2 cysteine + 40 glutamate + 32 glutamine + 18 glycine + 320 H+ + 2 histidine + 2 isoleucine + 41 leucine + 13 lysine + 8 methionine + 4 phenylalanine + 316 Pi + 8 proline + 14 serine + 12 threonine + 8 tryptophan + 4 tyrosine + 24 valine | cytosol | - | - | -
HMR_5282 | apoE + 316 ATP + 632 H2O → 316 ADP + 39 alanine + 34 arginine + asparagine + 11 aspartate + 2 cysteine + 40 glutamate + 32 glutamine + 18 glycine + 320 H+ + 2 histidine + 2 isoleucine + 41 leucine + 13 lysine + 8 methionine + 4 phenylalanine + 316 Pi + 8 proline + 14 serine + 12 threonine + 8 tryptophan + 4 tyrosine + 24 valine | lysosome | - | ctsc or ctsba or zgc:110239 or ctso or ctss2.1 or ctsk or ctsz or LOC111220923 or LOC111232006 or LOC111232207 or LOC111232191 or LOC111232190 or LOC111232597 or lgmn or LOC111222981 or ctss1 or ctsf or LOC111239168 or LOC111234098 or ctsbb or ENSSDUG00000016281 or ENSSDUG00000016299 or ctsa or tpp1 or ctsd | -
HMR_5283 | apoA1 + 266 ATP + 532 H2O → 266 ADP + 23 alanine + 17 arginine + 5 asparagine + 16 aspartate + 30 glutamate + 19 glutamine + 11 glycine + 273 H+ + 6 histidine + 41 leucine + 22 lysine + 4 methionine + 8 phenylalanine + 266 Pi + 10 proline + 16 serine + 12 threonine + 5 tryptophan + 7 tyrosine + 15 valine | cytosol | - | - | -
HMR_5284 | apoA1 + 266 ATP + 532 H2O → 266 ADP + 23 alanine + 17 arginine + 5 asparagine + 16 aspartate + 30 glutamate + 19 glutamine + 11 glycine + 273 H+ + 6 histidine + 41 leucine + 22 lysine + 4 methionine + 8 phenylalanine + 266 Pi + 10 proline + 16 serine + 12 threonine + 5 tryptophan + 7 tyrosine + 15 valine | lysosome | - | ctsc or ctsba or zgc:110239 or ctso or ctss2.1 or ctsk or ctsz or LOC111220923 or LOC111232006 or LOC111232207 or LOC111232191 or LOC111232190 or LOC111232597 or lgmn or LOC111222981 or ctss1 or ctsf or LOC111239168 or LOC111234098 or ctsbb or ENSSDUG00000016281 or ENSSDUG00000016299 or ctsa or tpp1 or ctsd | -
HMR_5285 | 284 ATP + 568 H2O + STAR → 284 ADP + 21 alanine + 20 arginine + 11 asparagine + 10 aspartate + 5 cysteine + 22 glutamate + 17 glutamine + 21 glycine + 277 H+ + 6 histidine + 10 isoleucine + 31 leucine + 19 lysine + 12 methionine + 6 phenylalanine + 284 Pi + 12 proline + 20 serine + 12 threonine + 5 tryptophan + 4 tyrosine + 21 valine | lysosome | - | ctsc or ctsba or zgc:110239 or ctso or ctss2.1 or ctsk or ctsz or LOC111220923 or LOC111232006 or LOC111232207 or LOC111232191 or LOC111232190 or LOC111232597 or lgmn or LOC111222981 or ctss1 or ctsf or LOC111239168 or LOC111234098 or ctsbb or ENSSDUG00000016281 or ENSSDUG00000016299 or ctsa or tpp1 or ctsd | -
HMR_5286 | 192 ATP + GM2A + 384 H2O → 192 ADP + 10 alanine + 4 arginine + 3 asparagine + 9 aspartate + 8 cysteine + 11 glutamate + 4 glutamine + 13 glycine + 197 H+ + 3 histidine + 12 isoleucine + 28 leucine + 11 lysine + 4 methionine + 5 phenylalanine + 192 Pi + 19 proline + 20 serine + 10 threonine + 3 tryptophan + 4 tyrosine + 12 valine | lysosome | - | ctsc or ctsba or zgc:110239 or ctso or ctss2.1 or ctsk or ctsz or LOC111220923 or LOC111232006 or LOC111232207 or LOC111232191 or LOC111232190 or LOC111232597 or lgmn or LOC111222981 or ctss1 or ctsf or LOC111239168 or LOC111234098 or ctsbb or ENSSDUG00000016281 or ENSSDUG00000016299 or ctsa or tpp1 or ctsd | -
HMR_5287 | apocytochrome-C + 324 ATP + 648 H2O → 324 ADP + 38 alanine + 23 arginine + 5 asparagine + 14 aspartate + 6 cysteine + 15 glutamate + 7 glutamine + 28 glycine + 316 H+ + 10 histidine + 6 isoleucine + 37 leucine + 14 lysine + 14 methionine + 10 phenylalanine + 324 Pi + 26 proline + 25 serine + 10 threonine + 3 tryptophan + 14 tyrosine + 20 valine | lysosome | - | ctsc or ctsba or zgc:110239 or ctso or ctss2.1 or ctsk or ctsz or LOC111220923 or LOC111232006 or LOC111232207 or LOC111232191 or LOC111232190 or LOC111232597 or lgmn or LOC111222981 or ctss1 or ctsf or LOC111239168 or LOC111234098 or ctsbb or ENSSDUG00000016281 or ENSSDUG00000016299 or ctsa or tpp1 or ctsd | -
HMR_5288 | 349 ATP + glycogenin + 698 H2O → 349 ADP + 22 alanine + 12 arginine + 12 asparagine + 26 aspartate + 6 cysteine + 15 glutamate + 14 glutamine + 18 glycine + 360 H+ + 9 histidine + 12 isoleucine + 39 leucine + 18 lysine + 8 methionine + 20 phenylalanine + 349 Pi + 15 proline + 31 serine + 25 threonine + 7 tryptophan + 13 tyrosine + 28 valine | cytosol | 4.2.1.134 | hacd1 or hacd2 | 10395894, 10721716, 15489334, 8602861, 8661012
HMR_5289 | 467 ATP + 934 H2O + PPARA → 467 ADP + 31 alanine + 19 arginine + 19 asparagine + 27 aspartate + 19 cysteine + 34 glutamate + 16 glutamine + 28 glycine + 476 H+ + 13 histidine + 29 isoleucine + 47 leucine + 33 lysine + 15 methionine + 22 phenylalanine + 467 Pi + 20 proline + 37 serine + 18 threonine + 14 tyrosine + 27 valine | lysosome | - | ctsc or ctsba or zgc:110239 or ctso or ctss2.1 or ctsk or ctsz or LOC111220923 or LOC111232006 or LOC111232207 or LOC111232191 or LOC111232190 or LOC111232597 or lgmn or LOC111222981 or ctss1 or ctsf or LOC111239168 or LOC111234098 or ctsbb or ENSSDUG00000016281 or ENSSDUG00000016299 or ctsa or tpp1 or ctsd | -
HMR_5290 | apoB48 + 4562 ATP + 9124 H2O → 4562 ADP + 276 alanine + 150 arginine + 245 asparagine + 234 aspartate + 24 cysteine + 297 glutamate + 231 glutamine + 207 glycine + 4587 H+ + 114 histidine + 287 isoleucine + 536 leucine + 356 lysine + 79 methionine + 224 phenylalanine + 4562 Pi + 171 proline + 393 serine + 299 threonine + 37 tryptophan + 153 tyrosine + 250 valine | lysosome | - | ctsc or ctsba or zgc:110239 or ctso or ctss2.1 or ctsk or ctsz or LOC111220923 or LOC111232006 or LOC111232207 or LOC111232191 or LOC111232190 or LOC111232597 or lgmn or LOC111222981 or ctss1 or ctsf or LOC111239168 or LOC111234098 or ctsbb or ENSSDUG00000016281 or ENSSDUG00000016299 or ctsa or tpp1 or ctsd | -
HMR_5291 | 474 ATP + 948 H2O + LPL → 474 ADP + 34 alanine + 22 arginine + 20 asparagine + 22 aspartate + 10 cysteine + 31 glutamate + 13 glutamine + 32 glycine + 470 H+ + 16 histidine + 25 isoleucine + 38 leucine + 35 lysine + 7 methionine + 21 phenylalanine + 474 Pi + 20 proline + 43 serine + 25 threonine + 9 tryptophan + 17 tyrosine + 35 valine | lysosome | - | - | -
HMR_9817 | 104 ATP + 208 H2O + thioredoxin → 104 ADP + 8 alanine + 3 asparagine + 7 aspartate + 5 cysteine + 10 glutamate + 5 glutamine + 5 glycine + 109 H+ + histidine + 4 isoleucine + 6 leucine + 12 lysine + 3 methionine + 9 phenylalanine + 104 Pi + 3 proline + 7 serine + 4 threonine + tryptophan + tyrosine + 11 valine | cytosol | - | - | -
HMR_9818 | 165 ATP + 330 H2O + mitothioredoxin → 165 ADP + 11 alanine + 9 arginine + 4 asparagine + 12 aspartate + 3 cysteine + 6 glutamate + 10 glutamine + 10 glycine + 163 H+ + 3 histidine + 9 isoleucine + 15 leucine + 11 lysine + 4 methionine + 6 phenylalanine + 165 Pi + 12 proline + 8 serine + 12 threonine + 2 tryptophan + 2 tyrosine + 17 valine | cytosol | - | - | -

Genes: ctsc, ctsba, zgc:110239, ctso, ctss2.1, ctsk, ctsz, LOC111220923, LOC111232006, LOC111232207, LOC111232191, LOC111232190, LOC111232597, lgmn, LOC111222981, ctss1, ctsf, LOC111239168, LOC111234098, ctsbb, ENSSDUG00000016281, ENSSDUG00000016299, ctsa, tpp1, ctsd, hacd1, hacd2